A KEGG organism pathway
Organism: Tepidanaerobacter acetatoxydans Re1 (Prokaryotes > Bacteria > Clostridia > Tepidanaerobacter)
Projected from a reference pathway through KEGG orthologs, so not all of it need apply to this organism.
Only part of this genome's gene assignments is listed here.

## Reactions
* UDP-glucuronate <=> UDP-D-galacturonate (R01385, EC 5.1.3.6). Catalysed by UDP-glucuronate 4-epimerase: TepRe1_1767.
* D-Glucuronolactone <=> D-Glucarate. D-Glucuronolactone + NAD+ + 2 H2O <=> D-Glucarate + NADH + H+ (R02957, EC 1.2.1.3). Catalysed by aldehyde dehydrogenase (NAD+): TepRe1_0132.
* 2,5-Dioxopentanoate <=> 2-Oxoglutarate. 2,5-Dioxopentanoate + NADP+ + H2O <=> 2-Oxoglutarate + NADPH + H+ (R00264, EC 1.2.1.3). Catalysed by aldehyde dehydrogenase (NAD+): TepRe1_0132.

This pathway is Ascorbate and aldarate metabolism - Tepidanaerobacter acetatoxydans Re1.
KEGG pathway tep00053
Class: Metabolism > Carbohydrate metabolism
